Protein biosynthesis > organelle machinery > plastidial ribosome > large ribosomal subunit proteome > component psRPL28
Acer truncatum, MapMan bin assignment (PLAZA 5.0)

Identifier: 17.7.2.1.24
Parent bin: Protein biosynthesis > organelle machinery > plastidial ribosome > large ribosomal subunit proteome

Genes assigned to this bin (1):
- Atru.chr4.1981
